Organism: Corchorus capsularis

Inferred computationally, by protein orthology, from the curated rice pathway; names of forms and residue numbers follow that pathway's proteins.

Steps, following the curated links (steps without a link are placed after those that make their inputs):

Step 1: Tyrosine aminotransferase
Equation: L-Tyr + 2OG → L-Glu + HPP
Compartment: cytosol
Catalysed by: Homologues of aminotransferase / tyrosine transaminase, L-tyrosine:2-oxoglutarate transaminase activity (EC 2.6.1.5)
Where:
  L-Tyr = L-tyrosine zwitterion
  2OG = 2-oxoglutarate(2-)
  L-Glu = L-glutamate(1-)
  HPP = 3-(4-hydroxyphenyl)pyruvate
  Homologues of aminotransferase / tyrosine transaminase = any of CCACVL1_13206, CCACVL1_04737, CCACVL1_08779, CCACVL1_04645
Next: step 2

Step 2: Conversion of HPP to HGTA
Equation: HPP + O2 → CO2 + HGTA
Compartment: cytosol
Catalysed by: Homologues of 4-hydroxylphenyl pyruvate dehydrogenase/glyoxalase family protein, 4-hydroxyphenylpyruvate dioxygenase activity (EC 1.13.11.27)
Where:
  HGTA = homogentisate
  Homologues of 4-hydroxylphenyl pyruvate dehydrogenase/glyoxalase family protein = any of CCACVL1_05319, CCACVL1_05323, CCACVL1_02383
Next: step 3

Step 3: Homogentisate 1,2-dioxygenase
Equation: O2 + HGTA → 4MAA
Compartment: cytosol
Catalysed by: CCACVL1_16425, homogentisate 1,2-dioxygenase activity (EC 1.13.11.5)
Where:
  4MAA = 4-maleylacetoacetate
Next: step 4

Step 4: Maleylacetoacetate isomerase
Equation: 4MAA → 4FAA
Compartment: cytosol
Catalysed by: Homologues of glutathione S-transferase / maleylacetoacetate isomerase, maleylacetoacetate isomerase activity (EC 5.2.1.2)
Where:
  4FAA = 4-fumarylacetoacetate(2-)
  Homologues of glutathione S-transferase / maleylacetoacetate isomerase = any of CCACVL1_15898, CCACVL1_29493, CCACVL1_15895
Next: step 5

Step 5: Fumarylacetoacetase
Equation: H2O + 4FAA → fumarate + ACA
Compartment: mitochondrion
Catalysed by: CCACVL1_15306, fumarylacetoacetase activity (EC 3.7.1.2)
Where:
  fumarate = fumaric acid
  ACA = acetoacetic acid

Step 6: Tyrosine aminotransferase
Equation: L-Tyr [plastid] + 2OG [plastid stroma] → L-Glu [plastid stroma] + p-hydroxyphenylpyruvate [plastid]
Catalysed by: CCACVL1_26819 [plastid], L-tyrosine:2-oxoglutarate transaminase activity (EC 2.6.1.5)
Where:
  p-hydroxyphenylpyruvate = 4-hydroxyphenylpyruvic acid

Genes (13): CCACVL1_02383, CCACVL1_04645, CCACVL1_04737, CCACVL1_05319, CCACVL1_05323, CCACVL1_08779, CCACVL1_13206, CCACVL1_15306, CCACVL1_15895, CCACVL1_15898, CCACVL1_16425, CCACVL1_26819, CCACVL1_29493

These steps make up the pathway: tyrosine degradation I
Plant Reactome R-CCP-1119506

Part of: Amino acid catabolism